# 479794 targets

Organism: Arabidopsis lyrata
Source: PlantRegMap
Method: promoter motif matches that lie in conserved elements or pass the FunTFBS conservation filter

Targets with a functional binding site (FunTFBS) (50):
485534, 495688, 478415, 931804, 931978, 893513, 480886, 471686, 316086, 485548, 495739, 474535, 319360, 358655, 918243, 939699, 915424, 470756, 908535, 481861, 483418, 926998, 314711, 928617, 481471,
471582, 480928, 484241, 328625, 329091, 480033, 927453, 930308, 472127, 948994, 477104, 934124, 920308, 912818, 928025, 472050, 354208, 470995, 928251, 484305, 492313, 490808, 491654, 922056, 934705

Targets with a motif in a conserved element (210):
358193, 899931, 900176, 946698, 481248, 476401, 940609, 478834, 490263, 928461, 490774, 491604, 496956, 487109, 905775, 937016, 325643, 326224, 478557, 938658, 321802, 476100, 474178, 477606, 320022,
473471, 336541, 329707, 489058, 491238, 470286, 492972, 486835, 320039, 920654, 321547, 496689, 336977, 937202, 488333, 903051, 470088, 489702, 919461, 329043, 899149, 346572, 489414, 470083, 340511,
488595, 945721, 491912, 488079, 473339, 933142, 477715, 948476, 319449, 938496, 472441, 485777, 489787, 478325, 496163, 490264, 479181, 477124, 494829, 489269, 480538, 486839, 923497, 470753, 919994,
927340, 945414, 930498, 487029, 488092, 950332, 914546, 481956, 947423, 951543, 321557, 941156, 948689, 918980, 480944, 942923, 479060, 941112, 320991, 495215, 937089, 355584, 940697, 324617, 924637,
492509, 495905, 903949, 927376, 948640, 481708, 479501, 951946, 314496, 475103, 930528, 318432, 892077, 488978, 484733, 892159, 311603, 329492, 482077, 492602, 930323, 471074, 945090, 341099, 934853,
949423, 477507, 924060, 922878, 934168, 926497, 349389, 486235, 472720, 483707, 350745, 330628, 482510, 936834, 926293, 921381, 493790, 473274, 489849, 487335, 480752, 950048, 336372, 478548, 473977,
921743, 472790, 471075, 477673, 495916, 478912, 315081, 332886, 948245, 489858, 356160, 486458, 931226, 951102, 474052, 487773, 492702, 928792, 321384, 488230, 943421, 483444, 488138, 923395, 950964,
322753, 470824, 491701, 910878, 495214, 928919, 943031, 473276, 355139, 486949, 942960, 922338, 489876, 317829, 932020, 475283, 917794, 487268, 490575, 925994, 494013, 491767, 318651, 951944, 495838,
492153, 471527, 485334, 334132, 951951, 473639, 936012, 904581, 484183, 344496
